A KEGG organism pathway
Organism: Pseudomonas xantholysinigenes (Prokaryotes > Bacteria > other Gammaproteobacteria > Pseudomonas)
Projected from a reference pathway through KEGG orthologs, so not all of it need apply to this organism.

Reaction sequence 1:
(1) Acetyl-[acyl-carrier protein] + Malonyl-[acyl-carrier protein] => Acetoacetyl-[acp]. Acetyl-[acyl-carrier protein] + Malonyl-[acyl-carrier protein] <=> Acetoacetyl-[acp] + CO2 + Acyl-carrier protein (R04355, EC 2.3.1.179, 2.3.1.41). Catalysed by 3-oxoacyl-[acyl-carrier-protein] synthase I: fabB (HU772_016290); 3-oxoacyl-[acyl-carrier-protein] synthase II: fabF (HU772_007540).
(2) Acetoacetyl-[acp] <=> (3R)-3-Hydroxybutanoyl-[acyl-carrier protein]. (3R)-3-Hydroxybutanoyl-[acyl-carrier protein] + NADP+ <=> Acetoacetyl-[acp] + NADPH + H+ (R04533, EC 1.1.1.100). Catalysed by 3-oxoacyl-[acyl-carrier protein] reductase: fabG (HU772_007530), HU772_007230, HU772_012280, HU772_021730.
(3) (3R)-3-Hydroxybutanoyl-[acyl-carrier protein] <=> But-2-enoyl-[acyl-carrier protein]. (3R)-3-Hydroxybutanoyl-[acyl-carrier protein] <=> But-2-enoyl-[acyl-carrier protein] + H2O (R04428, EC 4.2.1.59). Catalysed by 3-hydroxyacyl-[acyl-carrier protein] dehydratase / trans-2-decenoyl-[acyl-carrier protein] isomerase: fabA (HU772_016285); 3-hydroxyacyl-[acyl-carrier-protein] dehydratase: fabZ (HU772_018935).
(4) But-2-enoyl-[acyl-carrier protein] <=> Butyryl-[acp]. Butyryl-[acp] + NAD+ <=> But-2-enoyl-[acyl-carrier protein] + NADH + H+ (R04429, EC 1.3.1.9). Catalysed by enoyl-[acyl-carrier protein] reductase / trans-2-enoyl-CoA reductase (NAD+): HU772_004030.
(5) Butyryl-[acp] + Malonyl-[acyl-carrier protein] => 3-Oxohexanoyl-[acp]. Butyryl-[acp] + Malonyl-[acyl-carrier protein] <=> 3-Oxohexanoyl-[acp] + CO2 + Acyl-carrier protein (R04952, EC 2.3.1.179, 2.3.1.41). Catalysed by 3-oxoacyl-[acyl-carrier-protein] synthase I: fabB; 3-oxoacyl-[acyl-carrier-protein] synthase II: fabF.
(6) 3-Oxohexanoyl-[acp] <=> (3R)-3-Hydroxyhexanoyl-[acyl-carrier protein]. (3R)-3-Hydroxyhexanoyl-[acyl-carrier protein] + NADP+ <=> 3-Oxohexanoyl-[acp] + NADPH + H+ (R04953, EC 1.1.1.100). Catalysed by 3-oxoacyl-[acyl-carrier protein] reductase: fabG, HU772_007230, HU772_012280, HU772_021730.
(7) (3R)-3-Hydroxyhexanoyl-[acyl-carrier protein] <=> trans-Hex-2-enoyl-[acp]. (3R)-3-Hydroxyhexanoyl-[acyl-carrier protein] <=> trans-Hex-2-enoyl-[acp] + H2O (R04954, EC 4.2.1.59). Catalysed by 3-hydroxyacyl-[acyl-carrier protein] dehydratase / trans-2-decenoyl-[acyl-carrier protein] isomerase: fabA; 3-hydroxyacyl-[acyl-carrier-protein] dehydratase: fabZ.
(8) trans-Hex-2-enoyl-[acp] <=> Hexanoyl-[acp]. Hexanoyl-[acp] + NAD+ <=> trans-Hex-2-enoyl-[acp] + NADH + H+ (R04955, EC 1.3.1.9). Catalysed by enoyl-[acyl-carrier protein] reductase / trans-2-enoyl-CoA reductase (NAD+): HU772_004030.
(9) Hexanoyl-[acp] + Malonyl-[acyl-carrier protein] => 3-Oxooctanoyl-[acp]. Hexanoyl-[acp] + Malonyl-[acyl-carrier protein] <=> 3-Oxooctanoyl-[acp] + CO2 + Acyl-carrier protein (R04957, EC 2.3.1.179, 2.3.1.41). Catalysed by 3-oxoacyl-[acyl-carrier-protein] synthase I: fabB; 3-oxoacyl-[acyl-carrier-protein] synthase II: fabF.
(10) 3-Oxooctanoyl-[acp] <=> (3R)-3-Hydroxyoctanoyl-[acyl-carrier protein]. (3R)-3-Hydroxyoctanoyl-[acyl-carrier protein] + NADP+ <=> 3-Oxooctanoyl-[acp] + NADPH + H+ (R04536, EC 1.1.1.100). Catalysed by 3-oxoacyl-[acyl-carrier protein] reductase: fabG, HU772_007230, HU772_012280, HU772_021730.
(11) (3R)-3-Hydroxyoctanoyl-[acyl-carrier protein] <=> trans-Oct-2-enoyl-[acp]. (3R)-3-Hydroxyoctanoyl-[acyl-carrier protein] <=> trans-Oct-2-enoyl-[acp] + H2O (R04537, EC 4.2.1.59). Catalysed by 3-hydroxyacyl-[acyl-carrier protein] dehydratase / trans-2-decenoyl-[acyl-carrier protein] isomerase: fabA; 3-hydroxyacyl-[acyl-carrier-protein] dehydratase: fabZ.
(12) trans-Oct-2-enoyl-[acp] <=> Octanoyl-[acp]. Octanoyl-[acp] + NAD+ <=> trans-Oct-2-enoyl-[acp] + NADH + H+ (R04958, EC 1.3.1.9). Catalysed by enoyl-[acyl-carrier protein] reductase / trans-2-enoyl-CoA reductase (NAD+): HU772_004030.
(13) Octanoyl-[acp] + Malonyl-[acyl-carrier protein] => 3-Oxodecanoyl-[acp]. Octanoyl-[acp] + Malonyl-[acyl-carrier protein] <=> 3-Oxodecanoyl-[acp] + CO2 + Acyl-carrier protein (R04960, EC 2.3.1.179, 2.3.1.41). Catalysed by 3-oxoacyl-[acyl-carrier-protein] synthase I: fabB; 3-oxoacyl-[acyl-carrier-protein] synthase II: fabF.
(14) 3-Oxodecanoyl-[acp] <=> (3R)-3-Hydroxydecanoyl-[acyl-carrier protein]. (3R)-3-Hydroxydecanoyl-[acyl-carrier protein] + NADP+ <=> 3-Oxodecanoyl-[acp] + NADPH (R04534, EC 1.1.1.100). Catalysed by 3-oxoacyl-[acyl-carrier protein] reductase: fabG, HU772_007230, HU772_012280, HU772_021730.
(15) (3R)-3-Hydroxydecanoyl-[acyl-carrier protein] <=> trans-Dec-2-enoyl-[acp]. (3R)-3-Hydroxydecanoyl-[acyl-carrier protein] <=> trans-Dec-2-enoyl-[acp] + H2O (R04535, EC 4.2.1.59). Catalysed by 3-hydroxyacyl-[acyl-carrier protein] dehydratase / trans-2-decenoyl-[acyl-carrier protein] isomerase: fabA; 3-hydroxyacyl-[acyl-carrier-protein] dehydratase: fabZ.
(16) trans-Dec-2-enoyl-[acp] <=> Decanoyl-[acp]. Decanoyl-[acp] + NAD+ <=> trans-Dec-2-enoyl-[acp] + NADH + H+ (R04961, EC 1.3.1.9). Catalysed by enoyl-[acyl-carrier protein] reductase / trans-2-enoyl-CoA reductase (NAD+): HU772_004030.
(17) Decanoyl-[acp] + Malonyl-[acyl-carrier protein] => 3-Oxododecanoyl-[acp]. Decanoyl-[acp] + Malonyl-[acyl-carrier protein] <=> 3-Oxododecanoyl-[acp] + CO2 + Acyl-carrier protein (R04963, EC 2.3.1.179, 2.3.1.41). Catalysed by 3-oxoacyl-[acyl-carrier-protein] synthase I: fabB; 3-oxoacyl-[acyl-carrier-protein] synthase II: fabF.
(18) 3-Oxododecanoyl-[acp] <=> (3R)-3-Hydroxydodecanoyl-[acyl-carrier protein]. (3R)-3-Hydroxydodecanoyl-[acyl-carrier protein] + NADP+ <=> 3-Oxododecanoyl-[acp] + NADPH + H+ (R04964, EC 1.1.1.100). Catalysed by 3-oxoacyl-[acyl-carrier protein] reductase: fabG, HU772_007230, HU772_012280, HU772_021730.
(19) (3R)-3-Hydroxydodecanoyl-[acyl-carrier protein] <=> trans-Dodec-2-enoyl-[acp]. (3R)-3-Hydroxydodecanoyl-[acyl-carrier protein] <=> trans-Dodec-2-enoyl-[acp] + H2O (R04965, EC 4.2.1.59). Catalysed by 3-hydroxyacyl-[acyl-carrier protein] dehydratase / trans-2-decenoyl-[acyl-carrier protein] isomerase: fabA; 3-hydroxyacyl-[acyl-carrier-protein] dehydratase: fabZ.
(20) trans-Dodec-2-enoyl-[acp] <=> Dodecanoyl-[acyl-carrier protein]. Dodecanoyl-[acyl-carrier protein] + NAD+ <=> trans-Dodec-2-enoyl-[acp] + NADH + H+ (R04724, EC 1.3.1.9). Catalysed by enoyl-[acyl-carrier protein] reductase / trans-2-enoyl-CoA reductase (NAD+): HU772_004030.
(21) Dodecanoyl-[acyl-carrier protein] + Malonyl-[acyl-carrier protein] => 3-Oxotetradecanoyl-[acp]. Dodecanoyl-[acyl-carrier protein] + Malonyl-[acyl-carrier protein] <=> 3-Oxotetradecanoyl-[acp] + CO2 + Acyl-carrier protein (R04726, EC 2.3.1.179, 2.3.1.41). Catalysed by 3-oxoacyl-[acyl-carrier-protein] synthase I: fabB; 3-oxoacyl-[acyl-carrier-protein] synthase II: fabF.
(22) 3-Oxotetradecanoyl-[acp] <=> (3R)-3-Hydroxytetradecanoyl-[acyl-carrier protein]. (3R)-3-Hydroxytetradecanoyl-[acyl-carrier protein] + NADP+ <=> 3-Oxotetradecanoyl-[acp] + NADPH + H+ (R04566, EC 1.1.1.100). Catalysed by 3-oxoacyl-[acyl-carrier protein] reductase: fabG, HU772_007230, HU772_012280, HU772_021730.
(23) (3R)-3-Hydroxytetradecanoyl-[acyl-carrier protein] <=> trans-Tetradec-2-enoyl-[acp]. (3R)-3-Hydroxytetradecanoyl-[acyl-carrier protein] <=> trans-Tetradec-2-enoyl-[acp] + H2O (R04568, EC 4.2.1.59). Catalysed by 3-hydroxyacyl-[acyl-carrier protein] dehydratase / trans-2-decenoyl-[acyl-carrier protein] isomerase: fabA; 3-hydroxyacyl-[acyl-carrier-protein] dehydratase: fabZ.
(24) trans-Tetradec-2-enoyl-[acp] <=> Tetradecanoyl-[acp]. Tetradecanoyl-[acp] + NAD+ <=> trans-Tetradec-2-enoyl-[acp] + NADH + H+ (R04966, EC 1.3.1.9). Catalysed by enoyl-[acyl-carrier protein] reductase / trans-2-enoyl-CoA reductase (NAD+): HU772_004030.
(25) Tetradecanoyl-[acp] + Malonyl-[acyl-carrier protein] => 3-Oxohexadecanoyl-[acp]. Tetradecanoyl-[acp] + Malonyl-[acyl-carrier protein] <=> 3-Oxohexadecanoyl-[acp] + CO2 + Acyl-carrier protein (R04968, EC 2.3.1.179, 2.3.1.41). Catalysed by 3-oxoacyl-[acyl-carrier-protein] synthase I: fabB; 3-oxoacyl-[acyl-carrier-protein] synthase II: fabF.
(26) 3-Oxohexadecanoyl-[acp] <=> (3R)-3-Hydroxypalmitoyl-[acyl-carrier protein]. (3R)-3-Hydroxypalmitoyl-[acyl-carrier protein] + NADP+ <=> 3-Oxohexadecanoyl-[acp] + NADPH + H+ (R04543, EC 1.1.1.100). Catalysed by 3-oxoacyl-[acyl-carrier protein] reductase: fabG, HU772_007230, HU772_012280, HU772_021730.
(27) (3R)-3-Hydroxypalmitoyl-[acyl-carrier protein] <=> trans-Hexadec-2-enoyl-[acp]. (3R)-3-Hydroxypalmitoyl-[acyl-carrier protein] <=> trans-Hexadec-2-enoyl-[acp] + H2O (R04544, EC 4.2.1.59). Catalysed by 3-hydroxyacyl-[acyl-carrier protein] dehydratase / trans-2-decenoyl-[acyl-carrier protein] isomerase: fabA; 3-hydroxyacyl-[acyl-carrier-protein] dehydratase: fabZ.
(28) trans-Hexadec-2-enoyl-[acp] <=> Hexadecanoyl-[acp]. Hexadecanoyl-[acp] + NAD+ <=> trans-Hexadec-2-enoyl-[acp] + NADH + H+ (R04969, EC 1.3.1.9). Catalysed by enoyl-[acyl-carrier protein] reductase / trans-2-enoyl-CoA reductase (NAD+): HU772_004030.

Reaction sequence 2 (genes listed for only part of it):
(1) Acetyl-CoA <=> Malonyl-CoA. ATP + Acetyl-CoA + HCO3- <=> ADP + Orthophosphate + Malonyl-CoA (R00742, EC 6.4.1.2). Catalysed by acetyl-CoA carboxylase, biotin carboxylase subunit: accC (HU772_021915); acetyl-CoA carboxylase carboxyl transferase subunit alpha: HU772_018910; acetyl-CoA carboxylase carboxyl transferase subunit beta: accD (HU772_007745); acetyl-CoA carboxylase biotin carboxyl carrier protein: accB (HU772_021910).
(2) Malonyl-CoA => Malonyl-[acyl-carrier protein]. Malonyl-CoA + Acyl-carrier protein <=> CoA + Malonyl-[acyl-carrier protein] (R01626, EC 2.3.1.39). Catalysed by [acyl-carrier-protein] S-malonyltransferase: fabD (HU772_007525).
(3) From the substrate of step 1: Acetyl-CoA => Acetyl-[acyl-carrier protein]. Reaction R01624. No gene is listed for this step.
(4) Acetyl-[acyl-carrier protein] + Malonyl-[acyl-carrier protein] => Acetoacetyl-[acp]. Reaction R04355 (fabB, fabF), as in step 1 of reaction sequence 1.
* Alternative to steps 3-4: Acetyl-CoA + Malonyl-[acyl-carrier protein] => Acetoacetyl-[acp]. Acetyl-CoA + Malonyl-[acyl-carrier protein] <=> Acetoacetyl-[acp] + CoA + CO2 (R10707, EC 2.3.1.180). Catalysed by 3-oxoacyl-[acyl-carrier-protein] synthase III: HU772_017260.

Further reactions:
* Hexadecanoic acid => Palmitoyl-CoA. ATP + Hexadecanoic acid + CoA <=> AMP + Palmitoyl-CoA + Diphosphate (R01280, EC 6.2.1.3). Catalysed by long-chain-fatty-acid---CoA ligase: fadD1 (HU772_017870), fadD2 (HU772_017875).
* Acyl-[acyl-carrier protein] + Malonyl-[acyl-carrier protein] => 3-Oxoacyl-[acyl-carrier protein]. Acyl-[acyl-carrier protein] + Malonyl-[acyl-carrier protein] <=> 3-Oxoacyl-[acyl-carrier protein] + CO2 + Acyl-carrier protein (R02768, EC 2.3.1.179, 2.3.1.41). Catalysed by 3-oxoacyl-[acyl-carrier-protein] synthase I: fabB; 3-oxoacyl-[acyl-carrier-protein] synthase II: fabF.
* 3-Oxoacyl-[acyl-carrier protein] <=> (3R)-3-Hydroxyacyl-[acyl-carrier protein]. (3R)-3-Hydroxyacyl-[acyl-carrier protein] + NADP+ <=> 3-Oxoacyl-[acyl-carrier protein] + NADPH + H+ (R02767, EC 1.1.1.100). Catalysed by 3-oxoacyl-[acyl-carrier protein] reductase: fabG, HU772_007230, HU772_012280, HU772_021730.
* (3R)-3-Hydroxyacyl-[acyl-carrier protein] <=> trans-2,3-Dehydroacyl-[acyl-carrier protein]. (3R)-3-Hydroxyacyl-[acyl-carrier protein] <=> trans-2,3-Dehydroacyl-[acyl-carrier protein] + H2O (R10208, EC 4.2.1.59). Catalysed by 3-hydroxyacyl-[acyl-carrier protein] dehydratase / trans-2-decenoyl-[acyl-carrier protein] isomerase: fabA; 3-hydroxyacyl-[acyl-carrier-protein] dehydratase: fabZ.
* trans-2,3-Dehydroacyl-[acyl-carrier protein] <=> Acyl-[acyl-carrier protein]. Acyl-[acyl-carrier protein] + NAD+ <=> trans-2,3-Dehydroacyl-[acyl-carrier protein] + NADH + H+ (R01403, EC 1.3.1.9). Catalysed by enoyl-[acyl-carrier protein] reductase / trans-2-enoyl-CoA reductase (NAD+): HU772_004030.
* Hexadecanoyl-[acp] + Malonyl-[acyl-carrier protein] => 3-Oxostearoyl-[acp]. Hexadecanoyl-[acp] + Malonyl-[acyl-carrier protein] <=> 3-Oxostearoyl-[acp] + Acyl-carrier protein + CO2 (R07762, EC 2.3.1.179, 2.3.1.41). Catalysed by 3-oxoacyl-[acyl-carrier-protein] synthase I: fabB; 3-oxoacyl-[acyl-carrier-protein] synthase II: fabF.
* 3-Oxostearoyl-[acp] <=> (3R)-3-Hydroxyoctadecanoyl-[acyl-carrier protein]. 3-Oxostearoyl-[acp] + NADPH + H+ <=> (3R)-3-Hydroxyoctadecanoyl-[acyl-carrier protein] + NADP+ (R07763, EC 1.1.1.100). Catalysed by 3-oxoacyl-[acyl-carrier protein] reductase: fabG, HU772_007230, HU772_012280, HU772_021730.
* (3R)-3-Hydroxyoctadecanoyl-[acyl-carrier protein] <=> (2E)-Octadecenoyl-[acp]. (3R)-3-Hydroxyoctadecanoyl-[acyl-carrier protein] <=> (2E)-Octadecenoyl-[acp] + H2O (R07764, EC 2.3.1.-, 4.2.1.-). Catalysed by 3-hydroxyacyl-[acyl-carrier-protein] dehydratase: fabZ.
* trans-Dec-2-enoyl-[acp] <=> cis-Dec-3-enoyl-[acp] (R07639, EC 5.3.3.14). Catalysed by 3-hydroxyacyl-[acyl-carrier protein] dehydratase / trans-2-decenoyl-[acyl-carrier protein] isomerase: fabA.
* Long-chain fatty acid => Long-chain acyl-CoA. ATP + Long-chain fatty acid + CoA <=> AMP + Diphosphate + Long-chain acyl-CoA (R00390, EC 6.2.1.3). Catalysed by long-chain-fatty-acid---CoA ligase: fadD1, fadD2.

Compounds on the reference map, across all species:
Acetyl-CoA; Malonyl-CoA; Palmitoyl-CoA; Acyl-[acyl-carrier protein]; Acyl-carrier protein; Hexadecanoic acid; Malonate; Long-chain fatty acid; 3-Oxoacyl-[acyl-carrier protein]; trans-2,3-Dehydroacyl-[acyl-carrier protein]; (9Z)-Octadecenoic acid; Oleoyl-[acyl-carrier protein]; Malonyl-[acyl-carrier protein]; (3R)-3-Hydroxyacyl-[acyl-carrier protein]; Octadecanoic acid; Decanoic acid; Dodecanoic acid; Long-chain acyl-CoA; Acetyl-[acyl-carrier protein]; Octadecanoyl-[acyl-carrier protein]; cis-Dec-3-enoyl-[acp]; But-2-enoyl-[acyl-carrier protein]; (3R)-3-Hydroxybutanoyl-[acyl-carrier protein]; (3R)-3-Hydroxydecanoyl-[acyl-carrier protein]; (3R)-3-Hydroxyoctanoyl-[acyl-carrier protein]; (3R)-3-Hydroxypalmitoyl-[acyl-carrier protein]; (3R)-3-Hydroxytetradecanoyl-[acyl-carrier protein]; Dodecanoyl-[acyl-carrier protein]; Acetoacetyl-[acp]; Butyryl-[acp]; 3-Oxohexanoyl-[acp]; (3R)-3-Hydroxyhexanoyl-[acyl-carrier protein]; trans-Hex-2-enoyl-[acp]; Hexanoyl-[acp]; 3-Oxooctanoyl-[acp]; trans-Oct-2-enoyl-[acp]; Octanoyl-[acp]; 3-Oxodecanoyl-[acp]; trans-Dec-2-enoyl-[acp]; Decanoyl-[acp]; 3-Oxododecanoyl-[acp]; (3R)-3-Hydroxydodecanoyl-[acyl-carrier protein]; trans-Dodec-2-enoyl-[acp]; 3-Oxotetradecanoyl-[acp]; trans-Tetradec-2-enoyl-[acp]; Tetradecanoyl-[acp]; 3-Oxohexadecanoyl-[acp]; trans-Hexadec-2-enoyl-[acp]; Hexadecanoyl-[acp]; Octanoic acid; Tetradecanoic acid; (9Z)-Hexadecenoic acid; 3-Oxostearoyl-[acp]; (3R)-3-Hydroxyoctadecanoyl-[acyl-carrier protein]; (2E)-Octadecenoyl-[acp]; Hexadecenoyl-[acyl-carrier protein]; Long-chain acyl-[acyl-carrier protein]; n-7 Unsaturated acyl-[acyl-carrier protein]

The pathway described above: Fatty acid biosynthesis - Pseudomonas xantholysinigenes
KEGG pathway pxn00061
Class: Metabolism > Lipid metabolism

Modules complete in this genome:
* beta-Oxidation, acyl-CoA synthesis (M00086)
* Fatty acid biosynthesis, initiation (M00082)
* Fatty acid biosynthesis, elongation (M00083)

Related pathways:
* Citrate cycle (TCA cycle); Fatty acid degradation; Mycolic acid biosynthesis; beta-Alanine metabolism; Glycerolipid metabolism; Glycerophospholipid metabolism; Pyruvate metabolism; Lipoic acid metabolism
